699240.12 (emmamglass/PATHGENN): Nitrogen metabolism
Organism: Candidatus Lachnocurva vaginae
4 reactions and 5 genes.
The model file names no subsystems; reactions are grouped by the subsystem or pathway that their identifiers have in BiGG, VMH, KEGG or MetaCyc, so a group may be only a fragment of its pathway.
Identifiers like cpro:CPRO_12320 are KEGG genes, often of other species, which seem to stand in for this genome's matching genes.

1. Hydroxylamine Reductase (Nadh) (rxn27936_c), EC 1.7.1.10, 1.7.99.1
   Hydroxylamine + NADH + 2 H+ → H2O + NAD + NH3  (cytosol)
   Genes: cpro:CPRO_12320

2. ATP:carbamate phosphotransferase (rxn01016_c), EC 2.7.2.2
   Carbamate + ATP ⇌ ADP + Carbamoylphosphate  (cytosol)
   Genes: bpb:bpr_I2540 or ped:ING2D1G_0945 or haxi:HAALTHF_04080n

3. reduced ferredoxin:dinitrogen oxidoreductase (ATP-hydrolysing) (rxn06874_c), EC 1.18.6.1
   N2 + 8 Reducedferredoxin + 16 H2O + 16 ATP ⇌ 8 Oxidizedferredoxin + H2 + 16 ADP + 16 Phosphate + 2 NH3 + 6 H+  (cytosol)
   Genes: mvn:Mevan_1152

4. Ammonia:ferredoxin oxidoreductase (rxn05893_c), EC 1.7.7.1
   2 H2O + NH3 + 6 Oxidizedferredoxin ⇌ Nitrite + 7 H+ + 6 Reducedferredoxin  (cytosol)